# Arginine biosynthesis - Methanobacterium sp. BAmetb5
KEGG pathway meto00220
Organism: Methanobacterium sp. BAmetb5 (Prokaryotes > Archaea > Methanobacteriota > Methanobacterium)
Genes are placed on KEGG's reference pathway by orthology. The organism may not use every step.
Class: Metabolism > Amino acid metabolism

Ornithine biosynthesis, glutamate => ornithine (module M00028, complete in this genome)
1) L-Glutamate => N-Acetyl-L-glutamate. Acetyl-CoA + L-Glutamate <=> CoA + N-Acetyl-L-glutamate (R00259, EC 2.3.1.1). Catalysed by glutamate N-acetyltransferase / amino-acid N-acetyltransferase: argJ (CIT02_01305).
2) N-Acetyl-L-glutamate => N-Acetyl-L-glutamate 5-phosphate. ATP + N-Acetyl-L-glutamate <=> ADP + N-Acetyl-L-glutamate 5-phosphate (R02649, EC 2.7.2.8). Catalysed by acetylglutamate kinase: argB (CIT02_00885).
3) N-Acetyl-L-glutamate 5-phosphate => N-Acetyl-L-glutamate 5-semialdehyde. N-Acetyl-L-glutamate 5-semialdehyde + Orthophosphate + NADP+ <=> N-Acetyl-L-glutamate 5-phosphate + NADPH + H+ (R03443, EC 1.2.1.38). Catalysed by N-acetyl-gamma-glutamyl-phosphate reductase: CIT02_00875.
4) N-Acetyl-L-glutamate 5-semialdehyde => N-Acetylornithine. N-Acetylornithine + 2-Oxoglutarate <=> N-Acetyl-L-glutamate 5-semialdehyde + L-Glutamate (R02283, EC 2.6.1.11). Catalysed by acetylornithine/N-succinyldiaminopimelate aminotransferase: CIT02_03575, CIT02_07395.
5) N-Acetylornithine <=> L-Ornithine. N-Acetylornithine + L-Glutamate <=> L-Ornithine + N-Acetyl-L-glutamate (R02282, EC 2.3.1.35). Catalysed by glutamate N-acetyltransferase / amino-acid N-acetyltransferase: argJ.

Arginine biosynthesis, ornithine => arginine (module M00844, complete in this genome)
1) Carbamoyl phosphate + L-Ornithine => L-Citrulline. Carbamoyl phosphate + L-Ornithine <=> Orthophosphate + L-Citrulline (R01398, EC 2.1.3.3). Catalysed by ornithine carbamoyltransferase: argF (CIT02_07195).
2) L-Citrulline + L-Aspartate => N-(L-Arginino)succinate. ATP + L-Citrulline + L-Aspartate <=> AMP + Diphosphate + N-(L-Arginino)succinate (R01954, EC 6.3.4.5). Catalysed by argininosuccinate synthase: CIT02_08480.
3) N-(L-Arginino)succinate => L-Arginine + Fumarate. N-(L-Arginino)succinate <=> Fumarate + L-Arginine (R01086, EC 4.3.2.1). Catalysed by argininosuccinate lyase: argH (CIT02_11040).

Ornithine-ammonia cycle (module M00978, partly present)
1) Ammonia => L-Glutamine. ATP + L-Glutamate + Ammonia <=> ADP + Orthophosphate + L-Glutamine (R00253, EC 6.3.1.2). Catalysed by glutamine synthetase: CIT02_03985, glnA (CIT02_06270).
2) L-Glutamine => Carbamoyl phosphate. 2 ATP + L-Glutamine + HCO3- + H2O <=> 2 ADP + Orthophosphate + L-Glutamate + Carbamoyl phosphate (R00575, EC 6.3.5.5). Catalysed by carbamoyl-phosphate synthase large subunit: CIT02_04490; carbamoyl-phosphate synthase small subunit: CIT02_04485.
3) Carbamoyl phosphate => L-Citrulline. Reaction R01398 (argF), as in step 1 of module M00844.
4) L-Citrulline => N-(L-Arginino)succinate. Reaction R01954 (CIT02_08480), as in step 2 of module M00844.
5) N-(L-Arginino)succinate => L-Arginine. Reaction R01086 (argH), as in step 3 of module M00844.
6) L-Arginine => CO2 + Ammonia. Reaction R13308. No gene is listed for this step.

Further reactions
L-Glutamate <=> Ammonia. L-Glutamate + NADP+ + H2O <=> 2-Oxoglutarate + Ammonia + NADPH + H+ (R00248, EC 1.4.1.4). Catalysed by glutamate dehydrogenase (NADP+): CIT02_01620.
L-Glutamine => Ammonia. L-Glutamine + H2O <=> L-Glutamate + Ammonia (R00256, EC 3.5.1.2, 6.3.5.5). Catalysed by carbamoyl-phosphate synthase large subunit: CIT02_04490; carbamoyl-phosphate synthase small subunit: CIT02_04485; phosphoribosylformylglycinamidine synthase subunit PurQ / glutaminase: CIT02_03830.
2-Oxoglutarate => L-Glutamate. L-Aspartate + 2-Oxoglutarate <=> Oxaloacetate + L-Glutamate (R00355, EC 2.6.1.1). Catalysed by aspartate aminotransferase: CIT02_11005, CIT02_11770.

Modules complete in this genome
Ornithine biosynthesis, glutamate => ornithine (M00028)
Arginine biosynthesis, ornithine => arginine (M00844)
